Protein biosynthesis > aminoacyl-tRNA synthetase activities > tryptophan-tRNA ligase
Hordeum vulgare, MapMan bin assignment (PLAZA 5.0)

Identifier: 17.2.20
Parent bin: Protein biosynthesis > aminoacyl-tRNA synthetase activities

Genes assigned to this bin (4):
- Horvu_MOREX_3H01G424200
- Horvu_MOREX_3H01G481700
- Horvu_MOREX_5H01G157000
- Horvu_MOREX_7H01G325600
